EMBL GEMs Neptunomonas antarctica S3 22: Transport, extracellular
Organism: Neptunomonas antarctica S3 22
26 reactions and 24 genes.
The model file names no subsystems; reactions are grouped by the subsystem or pathway that their identifiers have in BiGG, VMH, KEGG or MetaCyc, so a group may be only a fragment of its pathway.

reaction | equation | compartment | EC | gene rule | PMID
ACALDt: Acetaldehyde reversible transport | Acetaldehyde [extracellular space] <-> Acetaldehyde [cytosol] | several | - | none (spontaneous) | -
ADEt2: Adenine transport in via proton symport | Adenine [extracellular space] + H+ [extracellular space] -> Adenine [cytosol] + H+ [cytosol] | several | - | WP_054339709.1 | -
AKGt2r: 2 oxoglutarate reversible transport via symport | 2-Oxoglutarate [extracellular space] + H+ [extracellular space] <-> 2-Oxoglutarate [cytosol] + H+ [cytosol] | several | - | WP_054342158.1 | -
ALAt2r: L alanine reversible transport via proton symport | L-Alanine [extracellular space] + H+ [extracellular space] <-> L-Alanine [cytosol] + H+ [cytosol] | several | - | WP_054340863.1 or WP_054343486.1 | -
ALAt4: Alanine-Sodium symporter | L-Alanine [extracellular space] + Sodium [extracellular space] -> L-Alanine [cytosol] + Sodium [cytosol] | several | - | WP_054340170.1 or WP_054343486.1 | -
BZt: Benzoate transport (diffusion) | Benzoate [extracellular space] <-> Benzoate [cytosol] | several | - | none (spontaneous) | -
CHLt2: Choline transport via proton symport | Choline [extracellular space] + H+ [extracellular space] <-> Choline [cytosol] + H+ [cytosol] | several | - | WP_054341204.1 | -
CO2t: CO2 transporter via diffusion | CO2 [extracellular space] <-> CO2 [cytosol] | several | - | none (spontaneous) | -
D_LACt2: D lactate transport via proton symport | H+ [extracellular space] + D-Lactate [extracellular space] <-> H+ [cytosol] + D-Lactate [cytosol] | several | - | - | -
GLYt2r: Glycine reversible transport via proton symport | Glycine [extracellular space] + H+ [extracellular space] <-> Glycine [cytosol] + H+ [cytosol] | several | - | WP_054343486.1 | -
GUAt2r: Guanine reversible transport via proton symport | Guanine [extracellular space] + H+ [extracellular space] -> Guanine [cytosol] + H+ [cytosol] | several | - | WP_054339709.1 | -
H2Ot: H2O transport via diffusion | H2O [extracellular space] <-> H2O [cytosol] | several | - | none (spontaneous) | -
H2St | Hydrogen sulfide [extracellular space] <-> Hydrogen sulfide [cytosol] | several | - | none (spontaneous) | -
Kt2r: Potassium reversible transport  via proton symport | H+ [extracellular space] + Potassium [extracellular space] -> H+ [cytosol] + Potassium [cytosol] | several | - | WP_054339753.1 or WP_054340141.1 or WP_054340613.1 | -
NAt3_1: Sodium proton antiporter  HNA is 11 | Sodium [cytosol] + H+ [extracellular space] -> H+ [cytosol] + Sodium [extracellular space] | several | - | WP_054339613.1 or WP_054339686.1 or WP_054339689.1 or WP_054339691.1 or WP_054343353.1 | -
NAt3_15: Sodium proton antiporter (H:NA is 1.5) | 2 Sodium [cytosol] + 3 H+ [extracellular space] -> 3 H+ [cytosol] + 2 Sodium [extracellular space] | several | - | WP_054341272.1 | -
NH4t: Ammonia reversible transport | Ammonium [extracellular space] <-> Ammonium [cytosol] | several | - | WP_054343246.1 (can also be spontaneous) | -
O2t: O2 transport  diffusion | O2 [extracellular space] <-> O2 [cytosol] | several | - | none (spontaneous) | -
PIt2r: Phosphate reversible transport via symport | H+ [extracellular space] + Phosphate [extracellular space] <-> H+ [cytosol] + Phosphate [cytosol] | several | - | WP_054341592.1 or WP_054342619.1 | -
PROt2r: L proline reversible transport via proton symport | H+ [extracellular space] + L-Proline [extracellular space] <-> H+ [cytosol] + L-Proline [cytosol] | several | - | WP_054341055.1 or WP_054342723.1 or WP_054343326.1 | -
PROt4: Na+/Proline-L symporter | Sodium [extracellular space] + L-Proline [extracellular space] -> Sodium [cytosol] + L-Proline [cytosol] | several | - | WP_054342723.1 | -
SO4t4_2: SO4t4 2 | 2 Sodium [extracellular space] + Sulfate [extracellular space] -> 2 Sodium [cytosol] + Sulfate [cytosol] | several | - | WP_054342157.1 | -
SPMDt3: Spermidine transport out via proton antiport | Spermidine [cytosol] + H+ [extracellular space] -> H+ [cytosol] + Spermidine [extracellular space] | several | - | - | -
URAt: Uracil transport via facilated diffusion | Uracil [extracellular space] <-> Uracil [cytosol] | several | - | WP_054340795.1 | -
CITt7: Citrate transport via succinate antiport | Succinate [cytosol] + Citrate [extracellular space] -> Citrate [cytosol] + Succinate [extracellular space] | several | - | WP_082400415.1 | -
SUCCt2r: Succinate transport via proton symport | H+ [extracellular space] + Succinate [extracellular space] <-> H+ [cytosol] + Succinate [cytosol] | several | - | WP_054342158.1 | -

Genes: WP_054339709.1, WP_054342158.1, WP_054340863.1, WP_054343486.1, WP_054340170.1, WP_054341204.1, WP_082400415.1, WP_054339753.1, WP_054340141.1, WP_054340613.1, WP_054339613.1, WP_054339686.1, WP_054339689.1, WP_054339691.1, WP_054343353.1, WP_054341272.1, WP_054343246.1, WP_054341592.1, WP_054342619.1, WP_054341055.1, WP_054342723.1, WP_054343326.1, WP_054342157.1, WP_054340795.1